Organism: Gopherus agassizii. Proteins placed by automatic annotation (unreviewed entries).

Sub-pathway: N-acetylputrescine from putrescine
Step 1 of 1: diamine N-acetyltransferase (EC 2.3.1.57). Genes: ENSGAGG00000013402.1 (A0A452HSL9)
  an alkane-alpha,omega-diamine + acetyl-CoA = an N-acetylalkane-alpha,omega-diamine + CoA + H(+) [RHEA:11116]
  spermine + acetyl-CoA = N(1)-acetylspermine + CoA + H(+) [RHEA:33099]
  spermidine + acetyl-CoA = N(1)-acetylspermidine + CoA + H(+) [RHEA:28150]

Not placed at a step:
Other members. Genes: ENSGAGG00000005856.1 (A0A452GYJ8)

Pathway: putrescine degradation (amine and polyamine degradation) in Gopherus agassizii.
